Lipoprotein biosynthesis (N-acyl transfer) in Sodalis praecaptivus

Class: Protein modification. Proteins placed by automatic annotation (unreviewed entries).

Member: apolipoprotein N-acyltransferase (EC 2.3.1.269). Genes: lnt (Sant_2812, W0HZ75)
  N-terminal S-1,2-diacyl-sn-glyceryl-L-cysteinyl-[lipoprotein] + a glycerophospholipid = N-acyl-S-1,2-diacyl-sn-glyceryl-L-cysteinyl-[lipoprotein] + a 2-acyl-sn-glycero-3-phospholipid + H(+) [RHEA:48228]
